Organism: Kitasatospora viridis. Proteins placed by automatic annotation (unreviewed entries).

Sub-pathway: GMP from XMP (L-Gln route)
Step 1 of 1: GMP synthase (glutamine-hydrolyzing) (EC 6.3.5.2). Genes: guaA (FHX73_113383, A0A561UJL3)
  XMP + L-glutamine + ATP + H2O = GMP + L-glutamate + AMP + diphosphate + 2 H(+) [RHEA:11680]

Pathway: GMP biosynthesis (purine metabolism) in Kitasatospora viridis.
